Organism: Marchantia polymorpha
Source: MapMan bin assignment (PLAZA 5.0)

Voltage-gated anion channel (2):
Mapoly0045s0018, Mapoly0001s0240

Outer membrane porin (1):
Mapoly0001s0026

Outer membrane porin (1):
Mapoly0027s0184

Outer membrane porin (1):
Mapoly0013s0017

Outer membrane porin (1):
Mapoly0065s0080

Outer membrane porin (1):
Mapoly0061s0112

MapMan bin: Solute transport > porins
Identifier: 24.4
Parent bin: Solute transport
Child terms with annotated genes: Solute transport > porins > voltage-gated anion channel (VDAC) (2); Solute transport > porins > outer membrane porin (OEP21) (1); Solute transport > porins > outer membrane porin (OEP23) (1); Solute transport > porins > outer membrane porin (OEP24) (1); Solute transport > porins > outer membrane porin (OEP37) (1); Solute transport > porins > outer membrane porin (OEP40) (1)
